Organism: Sequoiadendron giganteum
Source: MapMan bin assignment (PLAZA 5.0)

Complex (7):
SEGI_30084, SEGI_03524, SEGI_34823, SEGI_05717, SEGI_26780, SEGI_16406, SEGI_22283

E3 ubiquitin ligase (2):
SEGI_31043, SEGI_08495

MapMan bin: RNA processing > RNA modification > mRNA methylation > adenosine N6-methylation
Identifier: 16.5.8.1
Parent bin: RNA processing > RNA modification > mRNA methylation
Child terms with annotated genes: RNA processing > RNA modification > mRNA methylation > adenosine N6-methylation > adenosine N6-methyltransferase complex (7); RNA processing > RNA modification > mRNA methylation > adenosine N6-methylation > E3 ubiquitin ligase (HAKAI) (2)
